Disease: autosomal recessive Robinow syndrome 2
Species: Mus musculus
Database: Rat Genome Database disease ontology annotations
Description: A Robinow syndrome characterized bypostnatal mesomelic short stature and relative macrocephaly as well as dysmorphic facial features, including frontal bossing, hypertelorism, prominent eyes, wide short nose with anteverted nares, and triangular mouth that has material basis in homozygous or compound heterozygous mutation in the NXN gene on chromosome 17p13.
Identifier: DOID:0060974
Synonyms: NXN-RELATED CONDITION; RRS2
Parent terms: is a autosomal recessive disease; is a Robinow syndrome
Evidence codes: ISO sequence orthology

Genes annotated directly (1):
- Nxn (nucleoredoxin): ISO from OMIM; ISO from ClinVar PMID:25741868
